# Phenylalanine, tyrosine and tryptophan biosynthesis - Magnetospirillum sp. XM-1
KEGG pathway magx00400
Organism: Magnetospirillum sp. XM-1 (Prokaryotes > Bacteria > Alphaproteobacteria > Magnetospirillum)
The steps and any description are KEGG's general ones. This genome's genes are matched to them by orthology.
Class: Metabolism > Amino acid metabolism

## Shikimate pathway, phosphoenolpyruvate + erythrose-4P => chorismate (module M00022, complete in this genome)
1) Phosphoenolpyruvate + D-Erythrose 4-phosphate => 2-Dehydro-3-deoxy-D-arabino-heptonate 7-phosphate. Phosphoenolpyruvate + D-Erythrose 4-phosphate + H2O <=> 2-Dehydro-3-deoxy-D-arabino-heptonate 7-phosphate + Orthophosphate (R01826, EC 2.5.1.54). Catalysed by 3-deoxy-7-phosphoheptulonate synthase: aroH (XM1_1858).
2) 2-Dehydro-3-deoxy-D-arabino-heptonate 7-phosphate => 3-Dehydroquinate. 2-Dehydro-3-deoxy-D-arabino-heptonate 7-phosphate <=> 3-Dehydroquinate + Orthophosphate (R03083, EC 4.2.3.4). Catalysed by 3-dehydroquinate synthase: aroB (XM1_1430), XM1_0974.
3) 3-Dehydroquinate <=> 3-Dehydroshikimate. 3-Dehydroquinate <=> 3-Dehydroshikimate + H2O (R03084, EC 4.2.1.10). Catalysed by 3-dehydroquinate dehydratase II: aroQ (XM1_3520).
4) 3-Dehydroshikimate <=> Shikimate. Shikimate + NADP+ <=> 3-Dehydroshikimate + NADPH + H+ (R02413, EC 1.1.1.25). Catalysed by shikimate dehydrogenase: aroE (XM1_0831).
5) Shikimate => Shikimate 3-phosphate. ATP + Shikimate <=> ADP + Shikimate 3-phosphate (R02412, EC 2.7.1.71). Catalysed by shikimate kinase: aroK (XM1_1429).
6) Shikimate 3-phosphate <=> 5-O-(1-Carboxyvinyl)-3-phosphoshikimate. Phosphoenolpyruvate + Shikimate 3-phosphate <=> Orthophosphate + 5-O-(1-Carboxyvinyl)-3-phosphoshikimate (R03460, EC 2.5.1.19). Catalysed by 3-phosphoshikimate 1-carboxyvinyltransferase: aroA (XM1_0620).
7) 5-O-(1-Carboxyvinyl)-3-phosphoshikimate => Chorismate. 5-O-(1-Carboxyvinyl)-3-phosphoshikimate <=> Chorismate + Orthophosphate (R01714, EC 4.2.3.5). Catalysed by chorismate synthase: aroC (XM1_3854).

## Tryptophan biosynthesis, chorismate => tryptophan (module M00023, complete in this genome)
1) Chorismate => Anthranilate. Chorismate + Ammonia <=> Anthranilate + Pyruvate + H2O (R00985, EC 4.1.3.27). Catalysed by anthranilate synthase component I: trpE (XM1_3609); anthranilate synthase component II: pabA (XM1_2800). Alternatively: Chorismate + L-Glutamine <=> Anthranilate + Pyruvate + L-Glutamate (R00986, EC 4.1.3.27). Catalysed by anthranilate synthase component I: trpE; anthranilate synthase component II: pabA.
2) Anthranilate <=> N-(5-Phospho-D-ribosyl)anthranilate. N-(5-Phospho-D-ribosyl)anthranilate + Diphosphate <=> Anthranilate + 5-Phospho-alpha-D-ribose 1-diphosphate (R01073, EC 2.4.2.18). Catalysed by anthranilate phosphoribosyltransferase: trpD (XM1_2799).
3) N-(5-Phospho-D-ribosyl)anthranilate <=> 1-(2-Carboxyphenylamino)-1-deoxy-D-ribulose 5-phosphate (R03509, EC 5.3.1.24). Catalysed by phosphoribosylanthranilate isomerase: trpF (XM1_1317).
4) 1-(2-Carboxyphenylamino)-1-deoxy-D-ribulose 5-phosphate <=> Indoleglycerol phosphate. 1-(2-Carboxyphenylamino)-1-deoxy-D-ribulose 5-phosphate <=> Indoleglycerol phosphate + CO2 + H2O (R03508, EC 4.1.1.48). Catalysed by indole-3-glycerol phosphate synthase: trpC (XM1_2798).
5) Indoleglycerol phosphate <=> L-Tryptophan. L-Serine + Indoleglycerol phosphate <=> L-Tryptophan + D-Glyceraldehyde 3-phosphate + H2O (R02722, EC 4.2.1.20). Catalysed by tryptophan synthase alpha chain: trpA (XM1_1307); tryptophan synthase beta chain: trpB (XM1_1308); tryptophan synthase beta chain: trpB (XM1_3636), trpB (XM1_2548).

## Tyrosine biosynthesis, chorismate => arogenate => tyrosine (module M00040, partly present)
1) Chorismate <=> Prephenate (R01715, EC 5.4.99.5). Catalysed by chorismate mutase / prephenate dehydratase: XM1_1377.
2) Prephenate => L-Arogenate. Reaction R01731. No gene is listed for this step.
3) L-Arogenate => L-Tyrosine. L-Arogenate + NAD+ <=> L-Tyrosine + CO2 + NADH + H+ (R00732, EC 1.3.1.43). Catalysed by cyclohexadieny/prephenate dehydrogenase: tyrC (XM1_1375).

## Further reactions
* Prephenate => Phenylpyruvate. Prephenate <=> Phenylpyruvate + H2O + CO2 (R01373, EC 4.2.1.51). Catalysed by prephenate dehydratase: pheA (XM1_0426); chorismate mutase / prephenate dehydratase: XM1_1377.
* Phenylpyruvate <=> L-Phenylalanine. L-Phenylalanine + 2-Oxoglutarate <=> Phenylpyruvate + L-Glutamate (R00694, EC 2.6.1.1, 2.6.1.9). Catalysed by aspartate aminotransferase: aatA (XM1_0116); histidinol-phosphate aminotransferase: hisC (XM1_1376), hisC (XM1_0969).
* Prephenate <=> 3-(4-Hydroxyphenyl)pyruvate. Prephenate + NAD+ <=> 3-(4-Hydroxyphenyl)pyruvate + CO2 + NADH + H+ (R01728, EC 1.3.1.12). Catalysed by cyclohexadieny/prephenate dehydrogenase: tyrC.
* 3-(4-Hydroxyphenyl)pyruvate <=> L-Tyrosine. L-Tyrosine + 2-Oxoglutarate <=> 3-(4-Hydroxyphenyl)pyruvate + L-Glutamate (R00734, EC 2.6.1.1, 2.6.1.9). Catalysed by aspartate aminotransferase: aatA; histidinol-phosphate aminotransferase: hisC.
* L-Arogenate => L-Phenylalanine. L-Arogenate <=> L-Phenylalanine + H2O + CO2 (R00691, EC 4.2.1.51). Catalysed by prephenate dehydratase: pheA; chorismate mutase / prephenate dehydratase: XM1_1377.
* Indoleglycerol phosphate <=> Indole. Indoleglycerol phosphate <=> Indole + D-Glyceraldehyde 3-phosphate (R02340, EC 4.2.1.20). Catalysed by tryptophan synthase alpha chain: trpA; tryptophan synthase beta chain: trpB; tryptophan synthase beta chain: trpB.
* Indole => L-Tryptophan. L-Serine + Indole <=> L-Tryptophan + H2O (R00674, EC 4.2.1.20). Catalysed by tryptophan synthase alpha chain: trpA; tryptophan synthase beta chain: trpB; tryptophan synthase beta chain: trpB.

## Compounds on the reference map, across all species
Phosphoenolpyruvate; L-Tryptophan; L-Phenylalanine; L-Tyrosine; Anthranilate; 5-Phospho-alpha-D-ribose 1-diphosphate; Phenylpyruvate; 3,4-Dihydroxybenzoate; Chorismate; Prephenate; D-Erythrose 4-phosphate; Quinate; D-Fructose 1,6-bisphosphate; L-Aspartate 4-semialdehyde; Indole; Shikimate; 3-Hydroxybenzoate; L-Arogenate; 3-Dehydroquinate; D-Fructose 1-phosphate; 3-(4-Hydroxyphenyl)pyruvate; 5-O-(1-Carboxyvinyl)-3-phosphoshikimate; 1-(2-Carboxyphenylamino)-1-deoxy-D-ribulose 5-phosphate; 3-Dehydroshikimate; Shikimate 3-phosphate; Indoleglycerol phosphate; N-(5-Phospho-D-ribosyl)anthranilate; 2-Dehydro-3-deoxy-D-arabino-heptonate 7-phosphate; 6-Deoxy-5-ketofructose 1-phosphate; 2-Amino-3,7-dideoxy-D-threo-hept-6-ulosonic acid; L-Homophenylalanine; 2-Oxo-4-phenylbutyric acid; 2-Benzylmalic acid; 3-Benzylmalic acid; (4R,5R)-4,5-Dihydroxycyclohexa-1(6),2-diene-1-carboxylate

## Modules complete in this genome
* Shikimate pathway, phosphoenolpyruvate + erythrose-4P => chorismate (M00022)
* Tryptophan biosynthesis, chorismate => tryptophan (M00023)

## Related pathways
* Glycolysis / Gluconeogenesis; Pentose phosphate pathway; Ubiquinone and other terpenoid-quinone biosynthesis; Tyrosine metabolism; Phenylalanine metabolism; Benzoate degradation; Tryptophan metabolism; Carbon fixation by Calvin cycle; Folate biosynthesis
